# Base excision repair - Isoalcanivorax pacificus
KEGG pathway apac03410
Organism: Isoalcanivorax pacificus (Prokaryotes > Bacteria > other Gammaproteobacteria > Isoalcanivorax)
The steps and any description are KEGG's general ones. This genome's genes are matched to them by orthology.
Class: Genetic Information Processing > Replication and repair

Base excision repair (BER) is the predominant DNA damage repair pathway for the processing of small base lesions, derived from oxidation and alkylation damages. BER is normally defined as DNA repair initiated by lesion-specific DNA glycosylases and completed by either of the two sub-pathways: short-patch BER where only one nucleotide is replaced and long-patch BER where 2-13 nucleotides are replaced. Each sub-pathway of BER relies on the formation of protein complexes that assemble at the site of the DNA lesion and facilitate repair in a coordinated fashion. This process of complex formation appears to provide an increase in specificity and efficiency to the BER pathway, thereby facilitating the maintenance of genome integrity by preventing the accumulation of highly toxic repair intermediates.

Genes
- S7S_11905: endonuclease III [K10773; EC 3.2.2.-, 4.2.99.18]
- S7S_12515: uracil-DNA glycosylase [K03648; EC 3.2.2.27]
- S7S_01415: A/G-specific adenine glycosylase [K03575; EC 3.2.2.31]
- S7S_00515: formamidopyrimidine-DNA glycosylase 2 [K10563; EC 3.2.2.23, 4.2.99.18]
- S7S_12340: DNA-3-methyladenine glycosylase II [K01247; EC 3.2.2.21]
- S7S_00055: DNA-3-methyladenine glycosylase I [K01246; EC 3.2.2.20]
- S7S_17040: Mrr restriction system protein [K21929; EC 3.2.2.27]
- S7S_08080: exodeoxyribonuclease III [K01142; EC 3.1.11.2]
- S7S_17630: DNA polymerase I superfamily protein [K02335; EC 2.7.7.7]
- S7S_12540: single-stranded-DNA-specific exonuclease RecJ [K07462; EC 3.1.-.-]
- ligA (S7S_06500): NAD-dependent DNA ligase LigA [K01972; EC 6.5.1.2]
